EMBL GEMs Paludibacterium yongneupense DSM 18731: Glycolysis / Gluconeogenesis
Organism: Paludibacterium yongneupense DSM 18731
19 reactions and 26 genes.
The model file names no subsystems; reactions are grouped by the subsystem or pathway that their identifiers have in BiGG, VMH, KEGG or MetaCyc, so a group may be only a fragment of its pathway.

reaction | equation | compartment | EC | gene rule | PMID
Alcohol dehydrogenase (ethanol, NADP) | Ethanol + NADP+ <=> Acetaldehyde + H+ + NADPH | cytosol | 1.1.1.1, 1.1.1.184, 1.1.1.2 | WP_028533962.1 or WP_028534471.1 or WP_028535950.1 | -
Enolase | D-Glycerate 2-phosphate <=> H2O + Phosphoenolpyruvate | cytosol | 4.2.1.11 | WP_028536135.1 | -
Pyruvate kinase | ADP + H+ + Phosphoenolpyruvate => ATP + Pyruvate | cytosol | 2.7.1.40 | WP_028533908.1 or WP_028536728.1 or WP_084637450.1 | -
L-lactate dehydrogenase | L-Lactate + NAD+ <=> H+ + NADH + Pyruvate | cytosol | 1.1.1.27 | WP_028535652.1 | -
Pyruvate dehydrogenase | CoA + NAD+ + Pyruvate => Acetyl-CoA + CO2 + NADH | cytosol | 2.3.1.12 | (WP_028535450.1 and WP_028535790.1 and WP_028535791.1) or (WP_028535789.1 and WP_028535790.1 and WP_028535791.1) | -
Pyruvate-ferredoxin oxidoreductase | CoA + Pyruvate + 2 Oxidized ferredoxin => Acetyl-CoA + CO2 + H+ + 2 Reduced ferredoxin | cytosol | 1.2.7.1, 1.2.7.11 | WP_028536501.1 | -
Phosphoenolpyruvate synthase | ATP + H2O + Pyruvate => AMP + 2 H+ + Phosphoenolpyruvate + Phosphate | cytosol | 2.7.9.2 | WP_028535212.1 | -
Fructose-bisphosphate aldolase | D-Fructose 1,6-bisphosphate <=> Dihydroxyacetone phosphate + Glyceraldehyde 3-phosphate | cytosol | 4.1.2.13 | WP_028535035.1 | -
Triose-phosphate isomerase | Dihydroxyacetone phosphate <=> Glyceraldehyde 3-phosphate | cytosol | 5.3.1.1 | WP_028535411.1 | -
Fructose 6-phosphate aldolase | D-Fructose 6-phosphate <=> Dihydroxyacetone + Glyceraldehyde 3-phosphate | cytosol | 4.1.2 | WP_028535779.1 | -
Glyceraldehyde-3-phosphate dehydrogenase | Glyceraldehyde 3-phosphate + NAD+ + Phosphate <=> 3-Phospho-D-glyceroyl phosphate + H+ + NADH | cytosol | 1.2.1.59 | WP_028534424.1 | -
Phosphoglycerate kinase | 3-Phospho-D-glycerate + ATP <=> 3-Phospho-D-glyceroyl phosphate + ADP | cytosol | 2.7.2.3 | WP_028535033.1 or WP_028535411.1 | -
Fructose-bisphosphatase | D-Fructose 1,6-bisphosphate + H2O => D-Fructose 6-phosphate + Phosphate | cytosol | 3.1.3.11 | WP_028535344.1 | -
Glucose-6-phosphate isomerase | D-Glucose 6-phosphate <=> D-Fructose 6-phosphate | cytosol | 5.3.1.9 | WP_028534365.1 or WP_028536675.1 | -
Hexokinase (D-glucose:ATP) | ATP + D-Glucose => ADP + D-Glucose 6-phosphate + H+ | cytosol | 2.7.1.2 | WP_028536673.1 | -
Phosphoglycerate mutase | D-Glycerate 2-phosphate <=> 3-Phospho-D-glycerate | cytosol | 5.4.2.12 | WP_028535599.1 or WP_028537001.1 | -
Glycogen phosphorylase | Glycogen + Phosphate => D-Glucose 1-phosphate | cytosol | - | - | -
Glucose-1-phosphate adenylyltransferase | ATP + D-Glucose 1-phosphate + H+ => ADPglucose + Diphosphate | cytosol | 2.7.7.27 | WP_028535369.1 | -
Glycogen synthase (ADPGlc) | ADPglucose => ADP + Glycogen + H+ | cytosol | 2.4.1.21 | - | -

Genes: WP_028533962.1, WP_028534471.1, WP_028535950.1, WP_028536135.1, WP_028535779.1, WP_028535035.1, WP_028535344.1, WP_028534424.1, WP_028535369.1, WP_028536673.1, WP_028535652.1, WP_028535450.1, WP_028535790.1, WP_028535791.1, WP_028535789.1, WP_028534365.1, WP_028536675.1, WP_028535033.1, WP_028535411.1, WP_028535599.1, WP_028537001.1, WP_028536501.1, WP_028535212.1, WP_028533908.1, WP_028536728.1, WP_084637450.1